Organism: Corynespora cassiicola Philippines. Proteins placed by automatic annotation (unreviewed entries).

Member: tetrahydrofolate synthase (EC 6.3.2.17). Genes: BS50DRAFT_580051 (A0A2T2N1L6)
  (6S)-5,6,7,8-tetrahydrofolyl-(gamma-L-Glu)(n) + L-glutamate + ATP = (6S)-5,6,7,8-tetrahydrofolyl-(gamma-L-Glu)(n+1) + ADP + phosphate + H(+) [RHEA:10580]
Other members. Genes: BS50DRAFT_558238 (A0A2T2NFB9)

Pathway: tetrahydrofolylpolyglutamate biosynthesis (cofactor biosynthesis) in Corynespora cassiicola Philippines.
